One carbon pool by folate - Kluyvera genomosp. 3
KEGG pathway kgn00670
Organism: Kluyvera genomosp. 3 (Prokaryotes > Bacteria > Enterobacteria > Kluyvera)
The steps and any description are KEGG's general ones. This genome's genes are matched to them by orthology.
Only part of this genome's gene assignments is listed here.
Class: Metabolism > Metabolism of cofactors and vitamins

## Cysteine biosynthesis, homocysteine + serine => cysteine (module M00338, complete in this genome)
(1) L-Serine + L-Homocysteine => L-Cystathionine. L-Serine + L-Homocysteine <=> L-Cystathionine + H2O (R01290, EC 4.2.1.22). Catalysed by cystathionine beta-synthase: GY169_03935.
(2) L-Cystathionine => L-Cysteine. L-Cystathionine + H2O <=> L-Cysteine + Ammonia + 2-Oxobutanoate (R01001, EC 4.4.1.1). Catalysed by cystathionine gamma-lyase: GY169_03940.

## C1-unit interconversion, prokaryotes (module M00140, partly present)
(1) Tetrahydrofolate <=> 5,10-Methylenetetrahydrofolate. 5,10-Methylenetetrahydrofolate + Glycine + H2O <=> Tetrahydrofolate + L-Serine (R00945, EC 2.1.2.1). Catalysed by glycine hydroxymethyltransferase: GY169_05915.
(2) 5,10-Methylenetetrahydrofolate <=> 5,10-Methenyltetrahydrofolate. 5,10-Methylenetetrahydrofolate + NADP+ <=> 5,10-Methenyltetrahydrofolate + NADPH (R01220, EC 1.5.1.5). Catalysed by methylenetetrahydrofolate dehydrogenase (NADP+) / methenyltetrahydrofolate cyclohydrolase: folD (GY169_17425).
(3) 5,10-Methenyltetrahydrofolate <=> 10-Formyltetrahydrofolate. 5,10-Methenyltetrahydrofolate + H2O <=> 10-Formyltetrahydrofolate + H+ (R01655, EC 3.5.4.9). Catalysed by methylenetetrahydrofolate dehydrogenase (NADP+) / methenyltetrahydrofolate cyclohydrolase: folD.
(4) 10-Formyltetrahydrofolate <=> Tetrahydrofolate. Reaction R00943.

## Further reactions
- L-Methionine => S-Adenosyl-L-methionine. Orthophosphate + Diphosphate + S-Adenosyl-L-methionine <=> ATP + L-Methionine + H2O (R00177, EC 2.5.1.6). Catalysed by S-adenosylmethionine synthetase: metK (GY169_04085).
- 5-Methyltetrahydrofolate <=> Tetrahydrofolate. 5-Methyltetrahydrofolate + L-Homocysteine <=> Tetrahydrofolate + L-Methionine (R00946, EC 2.1.1.13). Catalysed by 5-methyltetrahydrofolate--homocysteine methyltransferase: metH (GY169_22105).
- Tetrahydrofolate <=> 5,10-Methylenetetrahydrofolate. [Protein]-S8-aminomethyldihydrolipoyllysine + Tetrahydrofolate <=> Dihydrolipoylprotein + 5,10-Methylenetetrahydrofolate + Ammonia (R04125, EC 2.1.2.10). Catalysed by glycine cleavage system T protein (aminomethyltransferase): gcvT (GY169_04250).
- 5,10-Methylenetetrahydrofolate <=> Dihydrofolate. dUMP + 5,10-Methylenetetrahydrofolate <=> Dihydrofolate + dTMP (R02101, EC 2.1.1.45). Catalysed by thymidylate synthase: thyA (GY169_04710).
- Dihydrofolate <=> Tetrahydrofolate. Tetrahydrofolate + NAD+ <=> Dihydrofolate + NADH + H+ (R00936, EC 1.5.1.3). Catalysed by dihydrofolate reductase: folA (GY169_19795); dihydromonapterin reductase / dihydrofolate reductase: folM (GY169_12250).
- Dihydrofolate <=> Tetrahydrofolate. Tetrahydrofolate + NADP+ <=> Dihydrofolate + NADPH + H+ (R00939, EC 1.5.1.3). Catalysed by dihydrofolate reductase: folA; dihydromonapterin reductase / dihydrofolate reductase: folM.
- 5,10-Methylenetetrahydrofolate => 5-Methyltetrahydrofolate. 5-Methyltetrahydrofolate + NAD+ <=> 5,10-Methylenetetrahydrofolate + NADH + H+ (R07168, EC 1.5.1.54). Catalysed by methylenetetrahydrofolate reductase (NADH): metF (GY169_22910).
- 5,10-Methenyltetrahydrofolate => Folinic acid. Folinic acid <=> 5,10-Methenyltetrahydrofolate + H2O (R02300, EC 2.1.2.10). Catalysed by glycine cleavage system T protein (aminomethyltransferase): gcvT.
- Folinic acid => 5,10-Methenyltetrahydrofolate. ATP + Folinic acid + H+ <=> ADP + Orthophosphate + 5,10-Methenyltetrahydrofolate (R02301, EC 6.3.3.2). Catalysed by 5-formyltetrahydrofolate cyclo-ligase: GY169_04215.
- 5,10-Methenyltetrahydrofolate => Tetrahydrofolate. 5'-Phosphoribosylglycinamide + 5,10-Methenyltetrahydrofolate + H2O <=> 5'-Phosphoribosyl-N-formylglycinamide + Tetrahydrofolate (R04326, EC 2.1.2.2). Catalysed by phosphoribosylglycinamide formyltransferase 1: purN (GY169_06225).
- 10-Formyltetrahydrofolate => Tetrahydrofolate. 10-Formyltetrahydrofolate + H2O <=> Formate + Tetrahydrofolate (R00944, EC 3.5.1.10). Catalysed by formyltetrahydrofolate deformylase: purU (GY169_10595).
- 10-Formyltetrahydrofolate <=> Tetrahydrofolate. 10-Formyltetrahydrofolate + 5'-Phosphoribosylglycinamide <=> Tetrahydrofolate + 5'-Phosphoribosyl-N-formylglycinamide (R04325, EC 2.1.2.2). Catalysed by phosphoribosylglycinamide formyltransferase 1: purN.
- 10-Formyltetrahydrofolate <=> Tetrahydrofolate. 10-Formyltetrahydrofolate + 1-(5'-Phosphoribosyl)-5-amino-4-imidazolecarboxamide <=> Tetrahydrofolate + 1-(5'-Phosphoribosyl)-5-formamido-4-imidazolecarboxamide (R04560, EC 2.1.2.3). Catalysed by phosphoribosylaminoimidazolecarboxamide formyltransferase / IMP cyclohydrolase: purH (GY169_22140).
- L-Homocysteine => L-Methionine. S-Methyl-L-methionine + L-Homocysteine <=> 2 L-Methionine (R11063, EC 2.1.1.10). Catalysed by homocysteine S-methyltransferase: mmuM (GY169_18455).
- Folate => Tetrahydrofolate. Tetrahydrofolate + 2 NAD+ <=> Folate + 2 NADH + 2 H+ (R00937, EC 1.5.1.3). Catalysed by dihydrofolate reductase: folA.
- Folate => Tetrahydrofolate. Tetrahydrofolate + 2 NADP+ <=> Folate + 2 NADPH + 2 H+ (R00940, EC 1.5.1.3). Catalysed by dihydrofolate reductase: folA.
- Folate <=> Dihydrofolate. Dihydrofolate + NAD+ <=> Folate + NADH + H+ (R02235, EC 1.5.1.3). Catalysed by dihydrofolate reductase: folA.
- Folate <=> Dihydrofolate. Dihydrofolate + NADP+ <=> Folate + NADPH + H+ (R02236, EC 1.5.1.3). Catalysed by dihydrofolate reductase: folA.

## Other genes on the map
- gcvP (GY169_04260): (GenBank) aminomethyl-transferring glycine dehydrogenase [K00281; EC 1.4.4.2]
- lpdA (GY169_19425): (GenBank) dihydrolipoyl dehydrogenase [K00382; EC 1.8.1.4]
- gcvH (GY169_04255): glycine cleavage system H protein [K02437]

## Modules complete in this genome
- Tetrahydrofolate biosynthesis, GTP => THF (M00126)
- Cysteine biosynthesis, homocysteine + serine => cysteine (M00338)
- Glycine cleavage system (M00621)
